MapMan bin: Solute transport > porins > outer membrane porin (OEP21)
Species: Eucalyptus grandis
Database: MapMan bin assignment (PLAZA 5.0)
Identifier: 24.4.2
Parent bin: Solute transport > porins

Genes assigned to this bin (1):
- LOC104448950 (outer envelope pore protein 21, chloroplastic)
